Organism: Leptospira wolbachii serovar Codice str. CDC. Proteins placed by automatic annotation (unreviewed entries).

Sub-pathway: spermidine from putrescine
Step 1 of 1: spermidine synthase (EC 2.5.1.16). Genes: speE (LEP1GSC195_0869, R8ZY33)
  S-adenosyl 3-(methylsulfanyl)propylamine + putrescine = S-methyl-5'-thioadenosine + spermidine + H(+) [RHEA:12721]

Pathway: spermidine biosynthesis (amine and polyamine biosynthesis) in Leptospira wolbachii serovar Codice str. CDC.
